Elp2
Organism: Rattus norvegicus (translated from human by orthology)
Identifier: Q496Z0
Protein name: Elongator complex protein 2

Regulation collected from pathway and interaction resources:
- A0A8I6AM23 acts on Elp2 [HPRD, PhosphoPoint; PMID 10954736]
- Jak2 (Tyrosine-protein kinase JAK2) acts on Elp2 [HPRD, PhosphoPoint; PMID 10954736]
- Binding partners, no direction known: A6KDR5 [HINT, InnateDB; PMID 11714725, 11818576, 18303054, 25960406, 36617428, 38750017]